One subsystem of Gut microbiome atlas model msp_1487, a genome-scale metabolic model of unclassified Clostridiales 2 (metagenomic species pangenome msp_1487): 9 reactions.
The model file names no subsystems; reactions are grouped by the subsystem or pathway that their identifiers have in BiGG, VMH, KEGG or MetaCyc, so a group may be only a fragment of its pathway.

- H2O + Starch -> D-Glucose + Amylose in the cytosol. Dextrin 6-alpha-D-glucanohydrolase (EC 3.2.1.33), no gene assigned.
- Maltose + Amylotriose <-> D-Glucose + Maltotetraose in the cytosol. Amylomaltase (maltotriose) (EC 2.4.1.25), no gene assigned.
- Maltose + Maltotetraose <-> D-Glucose + Maltopentaose in the cytosol. Amylomaltase (maltotetraose) (EC 2.4.1.25), no gene assigned.
- Maltose + Maltopentaose <-> D-Glucose + Maltohexaose in the cytosol. Amylomaltase (maltopentaose) (EC 2.4.1.25), no gene assigned.
- Phosphate + H+ + Starch <-> Glucose-1-phosphate + Amylose in the cytosol. 1,4-alpha-D-Glucan:orthophosphate alpha-D-glucosyltransferase (EC 2.4.1.1), no gene assigned.
- ATP + Glucose-1-phosphate <-> PPi + ADPglucose in the cytosol. ATP:alpha-D-glucose-1-phosphate adenyltransferase (EC 2.7.7.27), no gene assigned.
- Starch -> 4 D-Glucose + Maltose in the cytosol. 1,4-alpha-D-Glucan maltohydrolase (EC 3.2.1.2), no gene assigned.
- H2O + Maltose -> 2 D-Glucose in the cytosol. alpha-D-Glucoside glucohydrolase (EC 3.2.1.20), no gene assigned.
- H+ + Maltose + Protein N-pros-phosphohistidine -> maltose-6-phosphate + Protein histidine in the cytosol. Protein-N(pai)-phosphohistidine:sugar N(pai)-phosphotransferase (EC 2.7.1.69), no gene assigned.

Subsystem: Starch and sucrose metabolism